Organism: Hamiltosporidium tvaerminnensis. Proteins placed by automatic annotation (unreviewed entries).

Sub-pathway: dimethylallyl diphosphate from isopentenyl diphosphate
Step 1 of 1: isopentenyl-diphosphate Delta-isomerase (EC 5.3.3.2). Genes: CWI38_0086p0040 (A0A4Q9L420)
  isopentenyl diphosphate = dimethylallyl diphosphate [RHEA:23284]

Pathway: dimethylallyl diphosphate biosynthesis (isoprenoid biosynthesis) in Hamiltosporidium tvaerminnensis.
